Peptidoglycan biosynthesis in Limimaricola pyoseonensis

Class: Cell wall biogenesis. Proteins placed by automatic annotation (unreviewed entries).

Member: D-alanine--D-alanine ligase (EC 6.3.2.4). Genes: ddl (SAMN04488567_1964, A0A1G7DKG8)
  2 D-alanine + ATP = D-alanyl-D-alanine + ADP + phosphate + H(+) [RHEA:11224]
Member: UDP-N-acetylmuramate dehydrogenase (EC 1.3.1.98). Genes: murB (SAMN04488567_1963, A0A1G7DJ45)
  UDP-N-acetyl-alpha-D-muramate + NADP(+) = UDP-N-acetyl-3-O-(1-carboxyvinyl)-alpha-D-glucosamine + NADPH + H(+) [RHEA:12248]
Member: glutamate racemase (EC 5.1.1.3). Genes: murI (SAMN04488567_2979, A0A1G7GY71)
  L-glutamate = D-glutamate [RHEA:12813]
Member: UDP-N-acetylmuramoyl-L-alanine--D-glutamate ligase (EC 6.3.2.9). Genes: murD (SAMN04488567_1956, A0A1G7DKK7)
  UDP-N-acetyl-alpha-D-muramoyl-L-alanine + D-glutamate + ATP = UDP-N-acetyl-alpha-D-muramoyl-L-alanyl-D-glutamate + ADP + phosphate + H(+) [RHEA:16429]
Member: UDP-N-acetylglucosamine 1-carboxyvinyltransferase (EC 2.5.1.7). Genes: murA (SAMN04488567_3442, A0A1G7IF98)
  phosphoenolpyruvate + UDP-N-acetyl-alpha-D-glucosamine = UDP-N-acetyl-3-O-(1-carboxyvinyl)-alpha-D-glucosamine + phosphate [RHEA:18681]
Member: UDP-N-acetylmuramate--L-alanine ligase (EC 6.3.2.8). Genes: murC (SAMN04488567_1961, A0A1G7DK66)
  UDP-N-acetyl-alpha-D-muramate + L-alanine + ATP = UDP-N-acetyl-alpha-D-muramoyl-L-alanine + ADP + phosphate + H(+) [RHEA:23372]
Member: UDP-N-acetylmuramoyl-L-alanyl-D-glutamate--2,6-diaminopimelate ligase (EC 6.3.2.13). Genes: murE (SAMN04488567_1953, A0A1G7DIA9)
  UDP-N-acetyl-alpha-D-muramoyl-L-alanyl-D-glutamate + meso-2,6-diaminopimelate + ATP = UDP-N-acetyl-alpha-D-muramoyl-L-alanyl-gamma-D-glutamyl-meso-2,6-diaminopimelate + ADP + phosphate + H(+) [RHEA:23676]
Member: peptidoglycan glycosyltransferase (EC 2.4.99.28). Genes: SAMN04488567_1094 (A0A1G7ASW7), mtgA (SAMN04488567_2301, A0A1G7EUT9), SAMN04488567_2411 (A0A1G7F453), mrdB (SAMN04488567_2703, A0A1G7G3U8), SAMN04488567_3015 (A0A1G7H0M5)
  [GlcNAc-(1->4)-Mur2Ac(oyl-L-Ala-gamma-D-Glu-L-Lys-D-Ala-D-Ala)](n)-di-trans,octa-cis-undecaprenyl diphosphate + beta-D-GlcNAc-(1->4)-Mur2Ac(oyl-L-Ala-gamma-D-Glu-L-Lys-D-Ala-D-Ala)-di-trans,octa-cis-undecaprenyl diphosphate = [GlcNAc-(1->4)-Mur2Ac(oyl-L-Ala-gamma-D-Glu-L-Lys-D-Ala-D-Ala)](n+1)-di-trans,octa-cis-undecaprenyl diphosphate + di-trans,octa-cis-undecaprenyl diphosphate + H(+) [RHEA:23708]
Member: UDP-N-acetylmuramoyl-tripeptide--D-alanyl-D-alanine ligase (EC 6.3.2.10). Genes: murF (SAMN04488567_1954, A0A1G7DI57)
  D-alanyl-D-alanine + UDP-N-acetyl-alpha-D-muramoyl-L-alanyl-gamma-D-glutamyl-meso-2,6-diaminopimelate + ATP = UDP-N-acetyl-alpha-D-muramoyl-L-alanyl-gamma-D-glutamyl-meso-2,6-diaminopimeloyl-D-alanyl-D-alanine + ADP + phosphate + H(+) [RHEA:28374]
Member: phospho-N-acetylmuramoyl-pentapeptide-transferase (EC 2.7.8.13). Genes: mraY (SAMN04488567_1955, A0A1G7DID5)
  UDP-N-acetyl-alpha-D-muramoyl-L-alanyl-gamma-D-glutamyl-meso-2,6-diaminopimeloyl-D-alanyl-D-alanine + di-trans,octa-cis-undecaprenyl phosphate = di-trans,octa-cis-undecaprenyl diphospho-N-acetyl-alpha-D-muramoyl-L-alanyl-D-glutamyl-meso-2,6-diaminopimeloyl-D-alanyl-D-alanine + UMP [RHEA:28386]
Member: undecaprenyldiphospho-muramoylpentapeptide beta-N-acetylglucosaminyltransferase (EC 2.4.1.227). Genes: murG (SAMN04488567_1960, A0A1G7DK31)
  di-trans,octa-cis-undecaprenyl diphospho-N-acetyl-alpha-D-muramoyl-L-alanyl-D-glutamyl-meso-2,6-diaminopimeloyl-D-alanyl-D-alanine + UDP-N-acetyl-alpha-D-glucosamine = di-trans,octa-cis-undecaprenyl diphospho-[N-acetyl-alpha-D-glucosaminyl-(1->4)]-N-acetyl-alpha-D-muramoyl-L-alanyl-D-glutamyl-meso-2,6-diaminopimeloyl-D-alanyl-D-alanine + UDP + H(+) [RHEA:31227]
Other members. Genes: SAMN04488567_0675 (A0A1G6ZUP6), SAMN04488567_1320 (A0A1G7C1L9), SAMN04488567_1379 (A0A1G7C6Q7), murJ (SAMN04488567_1383, A0A1G7C9P4), SAMN04488567_1816 (A0A1G7D953), SAMN04488567_2007 (A0A1G7E686), SAMN04488567_2030 (A0A1G7E745), SAMN04488567_2176 (A0A1G7EIB7), SAMN04488567_2178 (A0A1G7EIF6), SAMN04488567_2994 (A0A1G7GZQ7), SAMN04488567_3060 (A0A1G7H3B4), SAMN04488567_0199 (A0A1G7KFR1)
